Urea degradation in Amycolatopsis alba DSM 44262

Class: Nitrogen metabolism. Proteins placed by automatic annotation (unreviewed entries).

Sub-pathway: CO(2) and NH(3) from urea (urease route)
Step 1 of 1: urease (EC 3.5.1.5). Genes: ureC (CFP75_00995, A0A229S8X3), ureA (CFP75_00985, A0A229S937)
  urea + 2 H2O + H(+) = hydrogencarbonate + 2 NH4(+) [RHEA:20557]
